MapMan bin: Redox homeostasis > tocopherol biosynthesis > 4-hydroxyphenylpyruvate dioxygenase (HPPD)
Species: Physcomitrium patens
Database: MapMan bin assignment (MapMan store resource 542)
Identifier: 10.6.2
Parent bin: Redox homeostasis > tocopherol biosynthesis

Genes assigned to this bin (2):
- pp3c1_27020v3.1
- pp3c2_15470v3.1
